7-cyano-7-deazaguanine biosynthesis in Ruminococcus callidus ATCC 27760

Class: Purine metabolism. Proteins placed by automatic annotation (unreviewed entries).

Member: 6-carboxytetrahydropterin synthase (EC 4.1.2.50). Genes: RUMCAL_03061 (U2K953)
  7,8-dihydroneopterin 3'-triphosphate + H2O = 6-carboxy-5,6,7,8-tetrahydropterin + triphosphate + acetaldehyde + 2 H(+) [RHEA:27966]
Member: 7-carboxy-7-deazaguanine synthase (EC 4.3.99.3). Genes: queE (RUMCAL_03060, U2JR98)
  6-carboxy-5,6,7,8-tetrahydropterin + H(+) = 7-carboxy-7-carbaguanine + NH4(+) [RHEA:27974]
Member: 7-cyano-7-deazaguanine synthase (EC 6.3.4.20). Genes: queC (RUMCAL_03058, U2LH44)
  7-carboxy-7-carbaguanine + NH4(+) + 2 ATP = 7-cyano-7-carbaguanine + 2 AMP + 2 diphosphate + 2 H(+) [RHEA:27982]
